Organism: Brassica napus
Source: PlantRegMap
Method: promoter motif matches that lie in conserved elements or pass the FunTFBS conservation filter

Targets with a functional binding site (FunTFBS) (24):
BNAA03G00540D, BnaA05g36390D, BnaA06g01430D, BnaA06g21130D, BnaA07g25210D, BnaA08g00950D, BnaA08g25600D, BnaA08g29280D, BnaA09g26940D, BnaA09g30660D, BnaA09g31890D, BnaA10g15260D, BnaA10g15270D, BnaA10g19920D, BnaAnng08410D, BnaAnng33940D, BnaC02g18430D, BnaC03g25260D, BnaC03g36990D, BnaC05g17710D, BnaC06g26980D, BnaC08g32300D, BnaC09g01110D, BnaC09g43670D

Regulon: BnaA03g04050D targets
